Glycolysis in Haloplanus rubicundus

Class: Carbohydrate degradation. Proteins placed by automatic annotation (unreviewed entries).

Sub-pathway: D-glyceraldehyde 3-phosphate and glycerone phosphate from D-glucose
Step 2 of 4: glucose-6-phosphate isomerase (EC 5.3.1.9). Genes: pgi (DU500_05680, A0A345E1A1)
  alpha-D-glucose 6-phosphate = beta-D-fructose 6-phosphate [RHEA:11816]

Sub-pathway: D-glyceraldehyde 3-phosphate from glycerone phosphate
Step 1 of 1: triose-phosphate isomerase (EC 5.3.1.1). Genes: tpiA (DU500_09305, A0A345E336)
  D-glyceraldehyde 3-phosphate = dihydroxyacetone phosphate [RHEA:18585]

Sub-pathway: pyruvate from D-glyceraldehyde 3-phosphate
Step 1 of 5: glyceraldehyde-3-phosphate dehydrogenase (phosphorylating) (EC 1.2.1.12); glyceraldehyde-3-phosphate dehydrogenase (NAD(P)(+)) (phosphorylating) (EC 1.2.1.59). Genes: gap (DU500_01365, A0A345DZ08), gap (DU500_03125, A0A345DZY8)
  D-glyceraldehyde 3-phosphate + phosphate + NAD(+) = (2R)-3-phospho-glyceroyl phosphate + NADH + H(+) [RHEA:10300]
  D-glyceraldehyde 3-phosphate + phosphate + NADP(+) = (2R)-3-phospho-glyceroyl phosphate + NADPH + H(+) [RHEA:10296]
Step 2 of 5: phosphoglycerate kinase (EC 2.7.2.3). Genes: pgk (DU500_01375, A0A345DZ09)
  (2R)-3-phosphoglycerate + ATP = (2R)-3-phospho-glyceroyl phosphate + ADP [RHEA:14801]
Step 3 of 5: phosphoglycerate mutase (2,3-diphosphoglycerate-dependent) (EC 5.4.2.11); phosphoglycerate mutase (2,3-diphosphoglycerate-independent) (EC 5.4.2.12). Genes: gpmI (DU500_16375, A0A345E6Q4)
  (2R)-2-phosphoglycerate = (2R)-3-phosphoglycerate [RHEA:15901]
Step 4 of 5: phosphopyruvate hydratase (EC 4.2.1.11). Genes: eno (DU500_02615, A0A345DZP1), eno (DU500_06555, A0A345E1Q8), eno (DU500_13255, A0A345E543)
  (2R)-2-phosphoglycerate = phosphoenolpyruvate + H2O [RHEA:10164]
Step 5 of 5: pyruvate kinase (EC 2.7.1.40). Genes: pyk (DU500_07120, A0A345E209)
  pyruvate + ATP = phosphoenolpyruvate + ADP + H(+) [RHEA:18157]
